External stimuli response > salinity > SOS (Salt Overly Sensitive) signalling pathway
Micromonas commoda, MapMan bin assignment (PLAZA 5.0)

Identifier: 26.6.1
Parent bin: External stimuli response > salinity
Child terms with annotated genes: External stimuli response > salinity > SOS (Salt Overly Sensitive) signalling pathway > sodium:proton antiporter (SOS1) (1); External stimuli response > salinity > SOS (Salt Overly Sensitive) signalling pathway > pyridoxal kinase (SOS4/SNO1) (1)

External stimuli response > salinity > SOS (Salt Overly Sensitive) signalling pathway > sodium:proton antiporter (SOS1) (1):
MCO04G150

External stimuli response > salinity > SOS (Salt Overly Sensitive) signalling pathway > pyridoxal kinase (SOS4/SNO1) (1):
- MCO05G093
